Organism: Capsicum annuum
Source: MapMan bin assignment (PLAZA 5.0)

Genes assigned to this bin (1):
- CAN.G637.36

MapMan bin: RNA processing > RNA 3'-end processing > mRNA polyadenylation > Cleavage and Polyadenylation Specificity Factor (CPSF) complex > phosphatase component Ssu72
Identifier: 16.3.1.2.10
Parent bin: RNA processing > RNA 3'-end processing > mRNA polyadenylation > Cleavage and Polyadenylation Specificity Factor (CPSF) complex
